Organism: Zymoseptoria brevis. Proteins placed by automatic annotation (unreviewed entries).

Sub-pathway: D-ribose 5-phosphate from beta-D-ribopyranose
Step 2 of 2: ribokinase (EC 2.7.1.15). Genes: TI39_contig412g00007 (A0A0F4GM35)
  D-ribose + ATP = D-ribose 5-phosphate + ADP + H(+) [RHEA:13697]

Pathway: D-ribose degradation (carbohydrate metabolism) in Zymoseptoria brevis.
